Glycolysis / Gluconeogenesis in Mycoplasma opalescens ATCC 27921
Subsystem of EMBL GEMs Mycoplasma opalescens ATCC 27921, a genome-scale metabolic model of Mycoplasma opalescens ATCC 27921. It holds 13 reactions and 13 genes.
The model file names no subsystems; reactions are grouped by the subsystem or pathway that their identifiers have in BiGG, VMH, KEGG or MetaCyc, so a group may be only a fragment of its pathway.

1. Enolase (ENO), EC 4.2.1.11
   D-Glycerate 2-phosphate <=> H2O + Phosphoenolpyruvate  (cytosol)
   Genes: WP_029905365.1

2. Pyruvate kinase (PYK), EC 2.7.1.40
   ADP + H+ + Phosphoenolpyruvate => ATP + Pyruvate  (cytosol)
   Genes: WP_029906497.1

3. L-lactate dehydrogenase (LDH_L), EC 1.1.1.27
   L-Lactate + NAD+ <=> H+ + NADH + Pyruvate  (cytosol)
   Genes: WP_029905740.1

4. Pyruvate dehydrogenase (PDH), EC 2.3.1.12
   CoA + NAD+ + Pyruvate => Acetyl-CoA + CO2 + NADH  (cytosol)
   Genes: (WP_029905738.1 and WP_029905746.1 and WP_036450721.1) or (WP_029905738.1 and WP_029905739.1 and WP_029905746.1 and WP_036450721.1)

5. Fructose-bisphosphate aldolase (FBA), EC 4.1.2.13
   D-Fructose 1,6-bisphosphate <=> Dihydroxyacetone phosphate + Glyceraldehyde 3-phosphate  (cytosol)
   Genes: WP_029905945.1

6. Triose-phosphate isomerase (TPI), EC 5.3.1.1
   Dihydroxyacetone phosphate <=> Glyceraldehyde 3-phosphate  (cytosol)
   Genes: WP_029905641.1

7. Glyceraldehyde-3-phosphate dehydrogenase (GAPD), EC 1.2.1.59
   Glyceraldehyde 3-phosphate + NAD+ + Phosphate <=> 3-Phospho-D-glyceroyl phosphate + H+ + NADH  (cytosol)
   Genes: WP_029906204.1

8. Phosphoglycerate kinase (PGK), EC 2.7.2.3
   3-Phospho-D-glycerate + ATP <=> 3-Phospho-D-glyceroyl phosphate + ADP  (cytosol)
   Genes: WP_029905637.1 or WP_029905641.1

9. Fructose-bisphosphatase (FBP), EC 3.1.3.11
   D-Fructose 1,6-bisphosphate + H2O => D-Fructose 6-phosphate + Phosphate  (cytosol)

10. Glucose 6 phosphate isomerase (G6PI3), EC 5.3.1.9
   Beta D glucose 6 phosphate <=> D-Fructose 6-phosphate  (cytosol)

11. Glucose-6-phosphate isomerase (PGI), EC 5.3.1.9
   D-Glucose 6-phosphate <=> D-Fructose 6-phosphate  (cytosol)
   Genes: WP_029906273.1

12. Glycine-cleavage complex (GCCc), EC 1.8.1.4
   NAD+ + Dihydrolipolprotein => H+ + NADH + Lipoylprotein  (cytosol)
   Genes: WP_036450721.1

13. Phosphoglycerate mutase (PGM), EC 5.4.2.12
   D-Glycerate 2-phosphate <=> 3-Phospho-D-glycerate  (cytosol)
   Genes: WP_029906365.1